A KEGG organism pathway
Organism: Caballeronia insecticola (Prokaryotes > Bacteria > Betaproteobacteria > Caballeronia)
Derived from the reference map by orthology, which does not show that the pathway is active here.

Interactions and regulation (reference wiring, genes placed by orthology)
* Key: -> activation, -| inhibition, => induced expression, =| repressed expression, --- binding, -+- dissociation, ..> indirect effect, -/- lost interaction, ... state change.
* ptsI -> ptsH (phosphorylation)
* ptsH -> ptsG; nagE; BRPE64_ACDS01910 [manXa] (phosphorylation)
* ptsG is linked to D-Glucose 6-phosphate (relation type not given)
* BRPE64_ACDS01910 [manXa] is linked to D-Mannose 6-phosphate (relation type not given)
* nagE is linked to N-Acetyl-D-glucosamine 6-phosphate (relation type not given)
* ptsI -> ptsH/BRPE64_ACDS02250 [fruB]/BRPE64_DCDS00980 [fruB] (phosphorylation)
* D-Glucose is linked to ptsG (relation type not given)
* D-Mannose is linked to BRPE64_ACDS01910 [manXa] (relation type not given)
* N-Acetyl-D-glucosamine is linked to nagE (relation type not given)
* Nitrogen is linked to ptsN (relation type not given)

Genes
* ptsI (BRPE64_ACDS01930): phosphoenolpyruvate-protein phosphotransferase [K08483; EC 2.7.3.9]
* ptsH (BRPE64_ACDS01920): phosphocarrier HPr protein [K02784]
* ptsG (BRPE64_DCDS00970): PTS system glucose-specific IIBC subunit [K02779; EC 2.7.1.199]
* nagE (BRPE64_ACDS02260): PTS system N-acetylglucosamine-specific IIC component Glc family / PTS system N-acetylglucosamine-specific IIB component Glc family [K02804; EC 2.7.1.193]
* BRPE64_ACDS01910: PTS system fructose subfamily IIA component [K02793; EC 2.7.1.191]
* BRPE64_ACDS02250: PTS system IIA component Glc family / phosphocarrier protein HPr [K23993; EC 2.7.3.9, 2.7.1.202]
* BRPE64_DCDS00980: phosphoenolpyruvate-protein phosphotransferase [K23993; EC 2.7.3.9, 2.7.1.202]
* ptsN (BRPE64_ACDS02510): putative PTS IIA-like nitrogen-regulatory protein PtsN [K02806; EC 2.7.1.-]

The pathway described above: Phosphotransferase system (PTS) - Caballeronia insecticola
KEGG pathway buo02060
Class: Environmental Information Processing > Membrane transport

The phosphoenolpyruvate (PEP)-dependent phosphotransferase system (PTS) is a major mechanism used by bacteria for uptake of carbohydrates, particularly hexoses, hexitols, and disaccharides, where the source of energy is from PEP. The PTS consists of two general components, enzyme I (EI) and histidine phosphocarrier protein (HPr), and of membrane-bound sugar specific permeases (enzymes II). Each enzyme II (EII) complex consists of one or two hydrophobic integral membrane domains (domains C and D) and two hydrophilic domains (domains A and B). EII complexes may exist as distinct proteins or as a single multidomain protein. The PTS catalyzes the uptake of carbohydrates and their conversion into their respective phosphoesters during transport. There are four successive phosphoryl transfers in the PTS. Initial autophosphorylation of EI, using PEP as a substrate, is followed by transfer of the phosphoryl group from EI to HPr. EIIA catalyzes the self-phosphoryl transfer from HPr after which the phosphoryl group is transferred to histidine or cysteine residues of EIIB. The sugar is transported through the membrane-bound EIIC and is phosphorylated by the appropriate sugar-specific EIIB.
